Lipopolysaccharide Biosynthesis / Recycling in Roseospirillum parvum 930I
Subsystem of EMBL GEMs Roseospirillum parvum 930I, a genome-scale metabolic model of Roseospirillum parvum 930I. It holds 31 reactions and 24 genes.
The model file names no subsystems; reactions are grouped by the subsystem or pathway that their identifiers have in BiGG, VMH, KEGG or MetaCyc, so a group may be only a fragment of its pathway.

1. 3-deoxy -D-manno-octulosonic -acid 8-phosphate synthase, EC 2.5.1.55
   D-Arabinose 5-phosphate + H2O + Phosphoenolpyruvate -> 3-Deoxy-D-manno-octulosonate 8-phosphate + Phosphate  (cytosol)
   Genes: WP_092618959.1

2. 3-deoxy-manno-octulosonate-8-phosphatase, EC 3.1.3.45
   H2O + 3-Deoxy-D-manno-octulosonate 8-phosphate -> 3-Deoxy-D-manno-2-octulosonate + Phosphate  (cytosol)

3. 3-deoxy-manno-octulosonate cytidylyltransferase, EC 2.7.7.38
   CTP + 3-Deoxy-D-manno-2-octulosonate -> CMP-3-deoxy-D-manno-octulosonate + Diphosphate  (cytosol)
   Genes: WP_092619512.1

4. 3-deoxy-D-manno-octulosonic acid transferase, EC 2.4.99.12
   CMP-3-deoxy-D-manno-octulosonate + 2,3,2'3'-Tetrakis(beta-hydroxymyristoyl)-D-glucosaminyl-1,6-beta-D-glucosamine 1,4'-bisphosphate -> CMP + H+ + KDO-lipid IV(A)  (cytosol)
   Genes: WP_092619741.1

5. 3-deoxy-D-manno-octulosonic acid transferase, EC 2.4.99.13
   CMP-3-deoxy-D-manno-octulosonate + KDO-lipid IV(A) -> CMP + H+ + KDO(2)-lipid IV(A)  (cytosol)
   Genes: WP_092619741.1

6. Endotoxin Synthesis (lauroyl transferase), EC 2.3.1.241
   Dodecanoyl-ACP (n-C12:0ACP) + KDO(2)-lipid IV(A) -> Acyl carrier protein + KDO(2)-lipid IV(A) with laurate  (cytosol)
   Genes: WP_092615241.1

7. UDP-N-acetylglucosamine acyltransferase, EC 2.3.1.129
   (R)-3-Hydroxytetradecanoyl-[acyl-carrier protein] + UDP-N-acetyl-D-glucosamine <-> Acyl carrier protein + UDP-3-O-(3-hydroxytetradecanoyl)-N-acetylglucosamine  (cytosol)
   Genes: WP_092616951.1 or (WP_092616951.1 and WP_092618805.1)

8. UDP-3-O-acetylglucosamine deacetylase, EC 3.5.1.108
   H2O + UDP-3-O-(3-hydroxytetradecanoyl)-N-acetylglucosamine -> Acetate + UDP-3-O-(3-hydroxytetradecanoyl)-D-glucosamine  (cytosol)
   Genes: WP_092615206.1

9. UDP-3-O-(3-hydroxymyristoyl)glucosamine acyltransferase, EC 2.3.1.191
   (R)-3-Hydroxytetradecanoyl-[acyl-carrier protein] + UDP-3-O-(3-hydroxytetradecanoyl)-D-glucosamine -> Acyl carrier protein + H+ + UDP-2,3-bis(3-hydroxytetradecanoyl)glucosamine  (cytosol)
   Genes: WP_092616945.1

10. Lipid A disaccaride synthase, EC 2.4.1.182
   2,3-Bis(3-hydroxytetradecanoyl)-beta-D-glucosaminyl 1-phosphate + UDP-2,3-bis(3-hydroxytetradecanoyl)glucosamine -> H+ + Lipid A Disaccharide + UDP  (cytosol)
   Genes: WP_092616957.1

11. Tetraacyldisaccharide 4'kinase, EC 2.7.1.130
   ATP + Lipid A Disaccharide -> ADP + H+ + 2,3,2'3'-Tetrakis(beta-hydroxymyristoyl)-D-glucosaminyl-1,6-beta-D-glucosamine 1,4'-bisphosphate  (cytosol)
   Genes: WP_092614410.1

12. UDP-sugar hydrolase, EC 3.6.1.54
   H2O + UDP-2,3-bis(3-hydroxytetradecanoyl)glucosamine -> 2 H+ + 2,3-Bis(3-hydroxytetradecanoyl)-beta-D-glucosaminyl 1-phosphate + UMP  (cytosol)
   Genes: WP_092614714.1

13. Endotoxin Synthesis (myristoyl transferase), EC 2.3.1.243
   KDO(2)-lipid IV(A) with laurate + Myristoyl-ACP (n-C14:0ACP) -> Acyl carrier protein + KDO(2)-lipid (A)  (cytosol)

14. Heptosyltransferase I (LPS core synthesis), EC 2.4
   ADP-L-glycero-D-manno-heptose + KDO(2)-lipid (A) -> ADP + H+ + Heptosyl-kdo2-lipidA  (cytosol)

15. Heptosyltransferase II (LPS core synthesis), EC 2
   ADP-L-glycero-D-manno-heptose + Heptosyl-kdo2-lipidA -> ADP + H+ + Heptosyl-heptosyl-kdo2-lipidA  (cytosol)
   Genes: WP_092614044.1 or WP_092617811.1

16. Glucosyltransferase (LPS core synthesis) (glucosyl-(1->4Hep1)-heptosyl-(1->3)-heptosyl-(1->5)-kdo2-lipidA)
   Heptosyl-heptosyl-kdo2-lipidA + UDPglucose -> H+ + UDP + Glucosyl-heptosyl-heptosyl-kdo2-lipidA  (cytosol)
   Genes: WP_092614045.1

17. Heptosyltransferase (LPS core synthesis) (heptosyl-(1->3Hep2)-glucosyl-(1->4Hep1)-heptosyl-(1->3)-heptosyl-(1->5)-kdo2-lipidA)
   ADP-L-glycero-D-manno-heptose + Glucosyl-heptosyl-heptosyl-kdo2-lipidA -> ADP + H+ + Heptosyl-glucosyl-heptosyl-heptosyl-kdo2-lipidA  (cytosol)

18. Geobacter metallireucens modelified lipid A transport via ABC system (periplasm)
   ATP [cytosol] + H2O [cytosol] + Heptosyl-glucosyl-heptosyl-heptosyl-kdo2-lipidA [cytosol] -> ADP [cytosol] + H+ [cytosol] + Phosphate [cytosol] + Heptosyl-glucosyl-heptosyl-heptosyl-kdo2-lipidA [periplasm]
   Genes: WP_092621047.1

19. 4-amino-4-deoxy-L-arabinotransferase (LPS lipid A modification, periplasmic face of membrane))
   Undecaprenyl phosphate-4-amino-4-deoxy-L-arabinose + Heptosyl-glucosyl-heptosyl-heptosyl-kdo2-lipidA -> Undecaprenyl phosphate + 4-Amino-4-deoxy-L-arabinose modified core oligosaccharide lipid A (G. metallireducens, variant 1)  (periplasm)
   Genes: WP_092615526.1

20. G. metallireducens core lipid A transport via ABC system (periplasm to extracellular)
   ATP [cytosol] + H2O [cytosol] + 4-Amino-4-deoxy-L-arabinose modified core oligosaccharide lipid A (G. metallireducens, variant 1) [periplasm] -> ADP [cytosol] + H+ [cytosol] + Phosphate [cytosol] + 4-Amino-4-deoxy-L-arabinose modified core oligosaccharide lipid A (G. metallireducens, variant 1) [extracellular space]

21. Undecaprenyl phosphate transport (cytoplasm to periplasm)
   Undecaprenyl phosphate [periplasm] -> Undecaprenyl phosphate [cytosol]

22. Lipid A transport via ABC system (periplasm)
   ATP [cytosol] + H2O [cytosol] + KDO(2)-lipid (A) [cytosol] -> ADP [cytosol] + H+ [cytosol] + Phosphate [cytosol] + KDO(2)-lipid (A) [periplasm]
   Genes: WP_092614268.1 or WP_092621047.1

23. Lipid A transport via vector (periplasm to extracellular)
   KDO(2)-lipid (A) [periplasm] -> KDO(2)-lipid (A) [extracellular space]

24. Sedoheptulose 7-phosphate isomerase, EC 5.3.1.28
   Sedoheptulose 7-phosphate -> D-Glycero-D-manno-heptose 7-phosphate  (cytosol)
   Genes: WP_092613985.1 or WP_092617840.1

25. D-glycero-D-manno-heptose 7-phosphate kinase
   ATP + D-Glycero-D-manno-heptose 7-phosphate -> ADP + D-Glycero-D-manno-heptose 1,7-bisphosphate + H+  (cytosol)
   Genes: WP_092616449.1

26. D-glycero-D-manno-heptose 1,7-bisphosphate phosphatase
   D-Glycero-D-manno-heptose 1,7-bisphosphate + H2O -> D-Glycero-D-manno-heptose 1-phosphate + Phosphate  (cytosol)
   Genes: WP_092617969.1

27. D-glycero-D-manno-hepose 1-phosphate adenyltransferase, EC 2.7.7.70
   ATP + D-Glycero-D-manno-heptose 1-phosphate + H+ -> ADP-D-glycero-D-manno-heptose + Diphosphate  (cytosol)
   Genes: WP_092616449.1

28. ADP-D-glycero-D-manno-heptose epimerase, EC 5.1.3.20
   ADP-D-glycero-D-manno-heptose -> ADP-L-glycero-D-manno-heptose  (cytosol)
   Genes: WP_092618232.1

29. UDP-glucuronate C-4'' decarboxylase, EC 1.1.1.305
   NAD+ + UDP-D-glucuronate -> CO2 + NADH + UDP-4-keto-pyranose  (cytosol)

30. UDP-4''-ketopentose:UDP-4-amino-4-deoxy-L-arabinose aminotransferase, EC 2.6.1.87
   L-Glutamate + UDP-4-keto-pyranose <-> 2-Oxoglutarate + Uridine 5''-diphospho-{beta}-4-deoxy-4-amino-L-arabinose  (cytosol)
   Genes: WP_092614835.1 or WP_092616514.1

31. Transport (cytoplasm to periplasm)
   Undecaprenyl phosphate-4-amino-4-deoxy-L-arabinose [cytosol] -> Undecaprenyl phosphate-4-amino-4-deoxy-L-arabinose [periplasm]

Genes: WP_092618232.1, WP_092615241.1, WP_092614045.1, WP_092621047.1, WP_092616449.1, WP_092617969.1, WP_092614044.1, WP_092617811.1, WP_092619512.1, WP_092618959.1, WP_092615526.1, WP_092614268.1, WP_092616957.1, WP_092619741.1, WP_092613985.1, WP_092617840.1, WP_092614410.1, WP_092616945.1, WP_092616951.1, WP_092618805.1, WP_092614835.1, WP_092616514.1, WP_092615206.1, WP_092614714.1